L-proline biosynthesis in Lachnobacterium bovis DSM 14045

Class: Amino-acid biosynthesis. Proteins placed by automatic annotation (unreviewed entries).

Sub-pathway: L-glutamate 5-semialdehyde from L-glutamate
Step 1 of 2: glutamate 5-kinase (EC 2.7.2.11). Genes: proB (SAMN02910414_00321, A0A1H3FQK6)
  L-glutamate + ATP = L-glutamyl 5-phosphate + ADP [RHEA:14877]
Step 2 of 2: glutamate-5-semialdehyde dehydrogenase (EC 1.2.1.41). Genes: proA (SAMN02910414_00318, A0A1H3FNK4)
  L-glutamate 5-semialdehyde + phosphate + NADP(+) = L-glutamyl 5-phosphate + NADPH + H(+) [RHEA:19541]

Sub-pathway: L-proline from L-glutamate 5-semialdehyde
Step 1 of 1: pyrroline-5-carboxylate reductase (EC 1.5.1.2). Genes: proC (SAMN02910414_01098, A0A1H3I928)
  L-proline + NAD(+) = (S)-1-pyrroline-5-carboxylate + NADH + 2 H(+) [RHEA:14105]
  L-proline + NADP(+) = (S)-1-pyrroline-5-carboxylate + NADPH + 2 H(+) [RHEA:14109]
